Organism: Ceuthmochares aereus. Proteins placed by automatic annotation (unreviewed entries).

Sub-pathway: glutaryl-CoA from L-lysine
Step 1 of 6: saccharopine dehydrogenase (NAD(+), L-glutamate-forming) (EC 1.5.1.9); saccharopine dehydrogenase (NADP(+), L-lysine-forming) (EC 1.5.1.8). Genes: Aass (CEUAER_R01285, A0A7L4JLI9)
  L-saccharopine + NAD(+) + H2O = (S)-2-amino-6-oxohexanoate + L-glutamate + NADH + H(+) [RHEA:24520]
  L-saccharopine + NADP(+) + H2O = L-lysine + 2-oxoglutarate + NADPH + H(+) [RHEA:19373]

Not placed at a step:
Other members. Genes: Dlst (CEUAER_R02189, A0A7L4K3W8)

Pathway: L-lysine degradation via saccharopine pathway (amino-acid degradation) in Ceuthmochares aereus.
